Pentose and glucuronate interconversion in Radiobacillus deserti

Class: Carbohydrate metabolism. Proteins placed by automatic annotation (unreviewed entries).

Member: mannonate dehydratase (EC 4.2.1.8). Genes: uxuA (FN924_07050, A0A516KEW6), uxuA (FN924_15280, A0A516KJ51)
  D-mannonate = 2-dehydro-3-deoxy-D-gluconate + H2O [RHEA:20097]
Member: glucuronate isomerase (EC 5.3.1.12). Genes: uxaC (FN924_15245, A0A516KJ45)
  aldehydo-D-galacturonate = keto-D-tagaturonate [RHEA:27702]
  D-glucuronate = D-fructuronate [RHEA:13049]
